A KEGG organism pathway
Organism: Cobetia sp. AM6 (Prokaryotes > Bacteria > other Gammaproteobacteria > Cobetia)
Genes are placed on KEGG's reference pathway by orthology. The organism may not use every step.

## Reaction sequence 1
1) Pyruvate + Thiamin diphosphate => 2-(alpha-Hydroxyethyl)thiamine diphosphate. Pyruvate + Thiamin diphosphate <=> 2-(alpha-Hydroxyethyl)thiamine diphosphate + CO2 (R00014, EC 1.2.4.1). Catalysed by pyruvate dehydrogenase E1 component: aceE (CLAM6_29940).
2) 2-(alpha-Hydroxyethyl)thiamine diphosphate + Enzyme N6-(lipoyl)lysine <=> [Dihydrolipoyllysine-residue acetyltransferase] S-acetyldihydrolipoyllysine + Thiamin diphosphate (R03270, EC 1.2.4.1). Catalysed by pyruvate dehydrogenase E1 component: aceE.
3) [Dihydrolipoyllysine-residue acetyltransferase] S-acetyldihydrolipoyllysine <=> Acetyl-CoA + Enzyme N6-(dihydrolipoyl)lysine. Acetyl-CoA + Enzyme N6-(dihydrolipoyl)lysine <=> CoA + [Dihydrolipoyllysine-residue acetyltransferase] S-acetyldihydrolipoyllysine (R02569, EC 2.3.1.12). Catalysed by pyruvate dehydrogenase E2 component (dihydrolipoyllysine-residue acetyltransferase): aceF (CLAM6_29930).
* Alternative to steps 1-3: Pyruvate => Acetyl-CoA. Pyruvate + CoA + NAD+ <=> Acetyl-CoA + CO2 + NADH + H+ (R00209, EC 1.2.1.104). Catalysed by pyruvate dehydrogenase E1 component: aceE; dihydrolipoyl dehydrogenase: lpdG (CLAM6_05190), CLAM6_11630; pyruvate dehydrogenase E2 component (dihydrolipoyllysine-residue acetyltransferase): aceF.
4) Enzyme N6-(dihydrolipoyl)lysine <=> Enzyme N6-(lipoyl)lysine. Enzyme N6-(dihydrolipoyl)lysine + NAD+ <=> Enzyme N6-(lipoyl)lysine + NADH + H+ (R07618, EC 1.8.1.4). Catalysed by dihydrolipoyl dehydrogenase: lpdG, CLAM6_11630.

## Reaction sequence 2 (genes listed for only part of it)
1) Phosphoenolpyruvate => Oxaloacetate. Orthophosphate + Oxaloacetate <=> H2O + Phosphoenolpyruvate + CO2 (R00345, EC 4.1.1.31). Catalysed by phosphoenolpyruvate carboxylase: ppc (CLAM6_09370).
2) Oxaloacetate <=> (S)-Malate. Reaction R00343. No gene is listed for this step.
3) (S)-Malate <=> Pyruvate + CO2. (S)-Malate + NADP+ <=> Pyruvate + CO2 + NADPH + H+ (R00216, EC 1.1.1.40). Catalysed by malate dehydrogenase (oxaloacetate-decarboxylating)(NADP+): CLAM6_31150.
4) Pyruvate <=> Phosphoenolpyruvate. Reaction R00206. No gene is listed for this step.

## Further reactions
* Acetyl-CoA <=> Acetyl phosphate. Acetyl-CoA + Orthophosphate <=> CoA + Acetyl phosphate (R00230, EC 2.3.1.8). Catalysed by phosphate acetyltransferase: CLAM6_20130, pta (CLAM6_25650).
* Pyruvate <=> Phosphoenolpyruvate. ATP + Pyruvate + H2O <=> AMP + Phosphoenolpyruvate + Orthophosphate (R00199, EC 2.7.9.2). Catalysed by pyruvate, water dikinase: CLAM6_25110.
* Phosphoenolpyruvate => Pyruvate. ATP + Pyruvate <=> ADP + Phosphoenolpyruvate (R00200, EC 2.7.1.40). Catalysed by pyruvate kinase: pykA (CLAM6_08450).
* Acetate <=> Acetyl adenylate. ATP + Acetate <=> Diphosphate + Acetyl adenylate (R00316, EC 6.2.1.1). Catalysed by acetyl-CoA synthetase: CLAM6_05630, acsA (CLAM6_29820).
* Acetyl adenylate <=> Acetyl-CoA. Acetyl adenylate + CoA <=> AMP + Acetyl-CoA (R00236, EC 6.2.1.1). Catalysed by acetyl-CoA synthetase: CLAM6_05630, acsA.
* Acetyl-CoA => Acetoacetyl-CoA. 2 Acetyl-CoA <=> CoA + Acetoacetyl-CoA (R00238, EC 2.3.1.9). Catalysed by acetyl-CoA C-acetyltransferase: phbA-1 (CLAM6_01790), CLAM6_05610.
* Acetyl-CoA => (S)-Malate. (S)-Malate + CoA <=> Acetyl-CoA + H2O + Glyoxylate (R00472, EC 2.3.3.9). Catalysed by malate synthase: glcB (CLAM6_01020).
* (S)-Malate <=> Pyruvate. (S)-Malate + NAD+ <=> Pyruvate + CO2 + NADH + H+ (R00214, EC 1.1.1.38). Catalysed by malate dehydrogenase (oxaloacetate-decarboxylating): maeA (CLAM6_31750).
* Pyruvate => Oxaloacetate. ATP + Pyruvate + HCO3- <=> ADP + Orthophosphate + Oxaloacetate (R00344, EC 6.4.1.1). Catalysed by pyruvate carboxylase subunit A: CLAM6_08380; pyruvate carboxylase subunit B: CLAM6_08390.
* Pyruvate => Acetate. Pyruvate + Ubiquinone + H2O <=> Acetate + Ubiquinol + CO2 (R03145, EC 1.2.5.1). Catalysed by pyruvate dehydrogenase (quinone): poxB (CLAM6_21900).
* Acetate <=> Acetyl-CoA. Succinyl-CoA + Acetate <=> Acetyl-CoA + Succinate (R10343, EC 2.8.3.18). Catalysed by succinyl-CoA:acetate CoA-transferase: CLAM6_23380.
* Acetyl-CoA => Malonyl-CoA. ATP + Acetyl-CoA + HCO3- <=> ADP + Orthophosphate + Malonyl-CoA (R00742, EC 6.4.1.2). Catalysed by acetyl-CoA carboxylase, biotin carboxylase subunit: accC (CLAM6_08090); acetyl-CoA carboxylase carboxyl transferase subunit alpha: accA (CLAM6_31440); acetyl-CoA carboxylase carboxyl transferase subunit beta: accD (CLAM6_10180); acetyl-CoA carboxylase biotin carboxyl carrier protein: CLAM6_08100.
* Acetyl-CoA => alpha-Isopropylmalate. alpha-Isopropylmalate + CoA <=> Acetyl-CoA + 3-Methyl-2-oxobutanoic acid + H2O (R01213, EC 2.3.3.13). Catalysed by 2-isopropylmalate synthase: leuA-2 (CLAM6_24630).
* (R)-Lactate => Pyruvate. (R)-Lactate + Acceptor <=> Pyruvate + Reduced acceptor (R00297, EC 1.1.99.6). Catalysed by D-lactate dehydrogenase: CLAM6_33720.
* Oxaloacetate <=> Phosphoenolpyruvate. ATP + Oxaloacetate <=> ADP + Phosphoenolpyruvate + CO2 (R00341, EC 4.1.1.49). Catalysed by phosphoenolpyruvate carboxykinase (ATP): pckA (CLAM6_26140).
* Phosphoenolpyruvate => Pyruvate. Nucleoside triphosphate + Pyruvate <=> NDP + Phosphoenolpyruvate (R02320, EC 2.7.1.40). Catalysed by pyruvate kinase: pykA.
* Oxaloacetate => Pyruvate. Oxaloacetate + 2 Sodium cation <=> Pyruvate + CO2 + 2 Sodium cation (R12212, EC 7.2.4.2). Catalysed by oxaloacetate decarboxylase (Na+ extruding) subunit alpha: CLAM6_30900; oxaloacetate decarboxylase (Na+ extruding) subunit gamma: CLAM6_30910; carboxybiotin decarboxylase: oadB (CLAM6_30890).
* (S)-Malate <=> Fumarate. (S)-Malate <=> Fumarate + H2O (R01082, EC 4.2.1.2). Catalysed by fumarate hydratase, class I: CLAM6_19250; fumarate hydratase, class II: fumC1 (CLAM6_24340).
* (S)-Malate <=> Oxaloacetate. (S)-Malate + FAD <=> Oxaloacetate + FADH2 (R01257, EC 1.1.5.4). Catalysed by malate dehydrogenase (quinone): mqo (CLAM6_27130).
* (S)-Lactate => Pyruvate. (S)-Lactate + 2 Ferricytochrome c <=> Pyruvate + 2 Ferrocytochrome c + 2 H+ (R00196, EC 1.1.2.3). Catalysed by L-lactate dehydrogenase (cytochrome): lldD (CLAM6_14840).
* Ethanol <=> Acetaldehyde. Ethanol + NADP+ <=> Acetaldehyde + NADPH + H+ (R00746, EC 1.1.1.2). Catalysed by alcohol dehydrogenase (NADP+): CLAM6_19680.
* Acetaldehyde <=> Acetate. Acetaldehyde + NAD+ + H2O <=> Acetate + NADH + H+ (R00710, EC 1.2.1.3). Catalysed by aldehyde dehydrogenase (NAD+): CLAM6_20610.
* Acetaldehyde <=> Acetate. Acetaldehyde + NADP+ + H2O <=> Acetate + NADPH + H+ (R00711, EC 1.2.1.-). Catalysed by aldehyde dehydrogenase: exaC (CLAM6_04940).
* Ethanol <=> Acetaldehyde. Ethanol + NAD+ <=> Acetaldehyde + NADH + H+ (R00754, EC 1.1.1.1). Catalysed by S-(hydroxymethyl)glutathione dehydrogenase / alcohol dehydrogenase: CLAM6_04300; alcohol dehydrogenase, propanol-preferring: adhA (CLAM6_04950).
* (R)-S-Lactoylglutathione => (R)-Lactate. (R)-S-Lactoylglutathione + H2O <=> Glutathione + (R)-Lactate (R01736, EC 3.1.2.6). Catalysed by hydroxyacylglutathione hydrolase: gloB (CLAM6_15670).
* (R)-Lactaldehyde <=> Methylglyoxal. (R)-Lactaldehyde + NAD+ <=> Methylglyoxal + NADH + H+ (R02527, EC 1.1.1.79). Catalysed by glyoxylate/hydroxypyruvate reductase: ghrA (CLAM6_14950), CLAM6_28570.
* (R)-S-Lactoylglutathione <=> Methylglyoxal. (R)-S-Lactoylglutathione <=> Glutathione + Methylglyoxal (R02530, EC 4.4.1.5). Catalysed by lactoylglutathione lyase: gloA_1 (CLAM6_02860), gloA_2 (CLAM6_08400).

## Other genes on the map
* CLAM6_02290: hypothetical protein [K29029; EC 5.3.2.2]

The pathway described above: Pyruvate metabolism - Cobetia sp. AM6
KEGG pathway cobe00620
Class: Metabolism > Carbohydrate metabolism

## Modules complete in this genome
* Pyruvate oxidation, pyruvate => acetyl-CoA (M00307)
